glycolate and glyoxylate degradation II

Organism: Triticum urartu
Source: WheataCyc enzyme list, placed on PMN pathways by enzyme name (computationally predicted pathway/genome database)

Identifier: GLYOXDEG-PWY
Synonyms: glyoxylate degradation
Pathway class: Glycolate Degradation
Evidence in the reference record: experimental

Summary (from the reference record of this pathway):
General background: Glycolate as an intermediate of the photorespiration pathway as well as glyoxylate an compound involved in the glyoxylate cycle are compounds that can branch off from those pathways. Both compounds are recycled as carbon and energy source in the glycolate and glyoxylate degradation (this pathway) which channels the metabolism towards the TCA cycle II (plants and fungi), the central component of carbohydrate metabolism. About the pathway: The two reactions of this pathway are embedded in other pathways as well (see photorespiration, glyoxylate cycle). The first step is catalyzed by glycolate dehydrogenase, the enzyme that oxidizes glycolate and forms glyoxylate. It has not been ruled out that the enzyme might be involved in other catalytic activities in vivo as well [PMID 14966218]. The second step is carried out by malate synthase, one of the key enzymes in the glyoxylate cycle. The enzyme has been identified in Arabidopsis and shown to be partially dispensable for lipid utilization and gluconeogenesis in Arabidopsis seedlings [PMID 15272001]. Usually the enzyme participates in storage lipid mobilization in germinating seeds and seedlings of higher plants by catalyzing the condensation of glyoxylate and acetyl coenzyme A to form malate [PMID 2914930].

Steps:
1. an oxidized electron carrier + glycolate => a reduced two electron carrier + glyoxylate (EC 1.1.99.14; GLYCOLATEDEHYDRO-RXN)
   enzyme: glycolate dehydrogenase, encoded by TuG1812G0600003800.01, TuG1812G0200002626.01, TuG1812G0200002627.01, TuG1812G0600000027.01
2. acetyl-CoA + H2O + glyoxylate => H+ + (S)-malate + coenzyme A (EC 2.3.3.9; MALSYN-RXN)
   enzyme: malate synthase A, encoded by TuG1812G0200003932.01

Genes (5): TuG1812G0600003800.01, TuG1812G0200002626.01, TuG1812G0200002627.01, TuG1812G0600000027.01, TuG1812G0200003932.01
